alpha-Linolenic acid metabolism - Natronomonas halophila
KEGG pathway nho00592
Organism: Natronomonas halophila (Prokaryotes > Archaea > Methanobacteriota > Natronomonas)
Projected from a reference pathway through KEGG orthologs, so not all of it need apply to this organism.
Only part of this genome's gene assignments is listed here.
Class: Metabolism > Lipid metabolism

Reactions
* 3-Oxo-OPC8-CoA => OPC6-CoA. OPC6-CoA + Acetyl-CoA <=> CoA + 3-Oxo-OPC8-CoA (R07891, EC 2.3.1.16). Catalysed by acetyl-CoA acyltransferase: HWV23_03875, HWV23_05830, HWV23_12645.
* 3-Oxo-OPC6-CoA => OPC4-CoA. OPC4-CoA + Acetyl-CoA <=> CoA + 3-Oxo-OPC6-CoA (R07895, EC 2.3.1.16). Catalysed by acetyl-CoA acyltransferase: HWV23_03875, HWV23_05830, HWV23_12645.
* 3-Oxo-OPC4-CoA => (+)-7-Isojasmonic acid CoA. (+)-7-Isojasmonic acid CoA + Acetyl-CoA <=> CoA + 3-Oxo-OPC4-CoA (R07899, EC 2.3.1.16). Catalysed by acetyl-CoA acyltransferase: HWV23_03875, HWV23_05830, HWV23_12645.
